AMP biosynthesis via salvage pathway in Xiphophorus couchianus

Class: Purine metabolism. Proteins placed by automatic annotation (unreviewed entries).

Sub-pathway: AMP from adenine
Step 1 of 1: adenine phosphoribosyltransferase (EC 2.4.2.7). Genes: ENSXCOG00000014172.1 (A0A3B5MC26)
  AMP + diphosphate = 5-phospho-alpha-D-ribose 1-diphosphate + adenine [RHEA:16609]

Sub-pathway: AMP from adenosine
Step 1 of 1: adenosine kinase (EC 2.7.1.20). Genes: ADK (A0A3B5LAA5), ENSXCOG00000011964.1 (A0A3B5LXH3)
  adenosine + ATP = AMP + ADP + H(+) [RHEA:20824]
